Organism: Setaria italica
Source: MapMan bin assignment (PLAZA 5.0)

Genes assigned to this bin (1):
- Seita.J015000

MapMan bin: Protein biosynthesis > organelle machinery > plastidial ribosome > large ribosomal subunit proteome > component psRPL22
Identifier: 17.7.2.1.20
Parent bin: Protein biosynthesis > organelle machinery > plastidial ribosome > large ribosomal subunit proteome
